Transport in Pseudomonas tohonis
Subsystem of 2725477.13 (emmamglass/ProbioticsAndWomensHealth), a genome-scale metabolic model of Pseudomonas tohonis. It holds 37 reactions.
The model file names no subsystems; reactions are grouped by the subsystem or pathway that their identifiers have in BiGG, VMH, KEGG or MetaCyc, so a group may be only a fragment of its pathway.

1. Thiamine transport via diffusion (extracellular to periplasm) (rxn09300_c)
   Thiamin [extracellular] ⇌ Thiamin [cytosol]

2. Riboflavin permease (rxn05224_c)
   Riboflavin [extracellular] ⇌ Riboflavin [cytosol]

3. tryptophan uptake (rxn05222_c)
   L-Tryptophan [extracellular] ⇌ L-Tryptophan [cytosol]

4. Allantoate permease (rxn34488_c)
   Allantoate [extracellular] ⇌ Allantoate [cytosol]

5. calcium (Ca+2) transport via diffusion (extracellular to periplasm) (rxn08186_c)
   Ca2+ [extracellular] ⇌ Ca2+ [cytosol]

6. Cotransport of L-phenylalanine and H+ (rxn40745_c)
   2 L-Phenylalanine [extracellular] + 2 H+ [extracellular] ⇌ 2 L-Phenylalanine [cytosol] + 2 H+ [cytosol]

7. Cotransport of L-leucine and H+ (rxn46214_c)
   2 L-Leucine [extracellular] + 2 H+ [extracellular] ⇌ 2 H+ [cytosol] + 2 L-Leucine [cytosol]

8. Cotransport of L-methionine and H+ (rxn47471_c)
   2 L-Methionine [extracellular] + 2 H+ [extracellular] ⇌ 2 L-Methionine [cytosol] + 2 H+ [cytosol]

9. sulfate transport via sodium symport (rxn12811_c)
   Sulfate [extracellular] + 2 Na+ [extracellular] ⇌ Sulfate [cytosol] + 2 Na+ [cytosol]

10. Chloride/Proton Antiport (rxn08233_c)
   2 Cl- [extracellular] + H+ [extracellular] ⇌ H+ [cytosol] + 2 Cl- [cytosol]

11. Light_rxn_1 (rxn31584_c)
   2 NADPH [cytosol] + O2 [cytosol] + 14 H+ [cytosol] → 2 H2O [extracellular] + 2 NADP [cytosol] + 12 H+ [extracellular]

12. Glucose-1-phosphate transport via phosphate antiport (rxn05562_c)
   Glucose-1-phosphate [extracellular] + 2 Phosphate [extracellular] ⇌ 2 Phosphate [cytosol] + Glucose-1-phosphate [cytosol]

13. D-Glucose 1-phosphate transport via proton symport (rxn12582_c)
   H+ [extracellular] + Glucose-1-phosphate [extracellular] ⇌ H+ [cytosol] + Glucose-1-phosphate [cytosol]

14. TRANS-RXN0-205.cp (rxn29112_c)
   Pyridoxol [extracellular] ⇌ Pyridoxol [cytosol]

15. manganese transport in via permease (no H+) (rxn08947_c)
   Mn2+ [extracellular] ⇌ Mn2+ [cytosol]

16. Nicotinamide Transport (rxn10867_c)
   Nicotinamide [extracellular] ⇌ Nicotinamide [cytosol]

17. Cobalt (Co+2) ABC transporter (periplasm) (rxn08239_c)
   H2O [extracellular] + ATP [cytosol] + Co2+ [extracellular] ⇌ ADP [cytosol] + Phosphate [cytosol] + H+ [cytosol] + Co2+ [cytosol]

18. L-tyrosine transport via diffusion (extracellular to periplasm) (rxn09339_c)
   L-Tyrosine [extracellular] ⇌ L-Tyrosine [cytosol]

19. Folate Transport (Plasma Membrane) (rxn29888_c)
   Folate [extracellular] ⇌ Folate [cytosol]

20. magnesium transport in/out via permease (no H+) (rxn05616_c), EC 1.A.35.-.-
   Mg [extracellular] ⇌ Mg [cytosol]

21. TRANS-RXN0-240.cp (rxn29122_c)
   BIOT [extracellular] ⇌ BIOT [cytosol]

22. ATP phosphohydrolase (polar-amino-acid-importing) (rxn18579_c), EC 3.6.3.21
   H2O [extracellular] + ATP [cytosol] + L-Tyrosine [extracellular] → ADP [cytosol] + Phosphate [cytosol] + H+ [cytosol] + L-Tyrosine [cytosol]

23. L-Lysine Transport Out Via Proton Antiport Reversible (rxn05305_c)
   L-Lysine [extracellular] + H+ [extracellular] ⇌ L-Lysine [cytosol] + H+ [cytosol]

24. Cotransport of L-alanine and H+ (rxn47859_c)
   2 L-Alanine [extracellular] + 2 H+ [extracellular] ⇌ 2 L-Alanine [cytosol] + 2 H+ [cytosol]

25. L-Isoleucine Transport In Via Sodium Symport (rxn05241_c)
   L-Isoleucine [extracellular] + Na+ [extracellular] ⇌ L-Isoleucine [cytosol] + Na+ [cytosol]

26. L-Valine Transport In Via Sodium Symport (rxn05242_c)
   L-Valine [extracellular] + Na+ [extracellular] ⇌ L-Valine [cytosol] + Na+ [cytosol]

27. Asparagine/Na+ symporter (rxn34491_c)
   L-Asparagine [extracellular] + Na+ [extracellular] ⇌ L-Asparagine [cytosol] + Na+ [cytosol]

28. Cotransport of L-glycine and H+ (rxn42058_c)
   2 Glycine [extracellular] + 2 H+ [extracellular] ⇌ 2 Glycine [cytosol] + 2 H+ [cytosol]

29. Cotransport of L-histidine and H+ (rxn44825_c)
   2 H+ [extracellular] + 2 L-Histidine [extracellular] ⇌ 2 H+ [cytosol] + 2 L-Histidine [cytosol]

30. Na+/Proline-L Symporter (rxn05221_c)
   L-Proline [extracellular] + Na+ [extracellular] ⇌ L-Proline [cytosol] + Na+ [cytosol]

31. sodium independent glutamine/arginine exchange (rxn27379_c)
   L-Arginine [extracellular] + L-Glutamine [extracellular] ⇌ L-Arginine [cytosol] + L-Glutamine [cytosol]

32. Cotransport of L-serine and H+ (rxn42988_c)
   2 L-Serine [extracellular] + 2 H+ [extracellular] ⇌ 2 L-Serine [cytosol] + 2 H+ [cytosol]

33. aspartate-glutamate peroxisomal shuttle (rxn09865_c)
   L-Glutamate [extracellular] + L-Aspartate [extracellular] ⇌ L-Glutamate [cytosol] + L-Aspartate [cytosol]

34. Light_rxn_2 (rxn31585_c)
   3 ADP [cytosol] + 3 Phosphate [extracellular] + 14 H+ [extracellular] ⇌ 3 H2O [cytosol] + 3 ATP [cytosol] + 11 H+ [cytosol]

35. Phosphate Transport In/Out Via Three Na+ Symporter (rxn05313_c), EC 2.A.58.-.-
   Phosphate [extracellular] + 3 Na+ [extracellular] ⇌ Phosphate [cytosol] + 3 Na+ [cytosol]

36. L-threonine  via sodium symport (periplasm) (rxn09306_c)
   L-Threonine [extracellular] + Na+ [extracellular] ⇌ L-Threonine [cytosol] + Na+ [cytosol]

37. Cotransport of L-cysteine and H+ (rxn47074_c)
   2 H+ [extracellular] + 2 L-Cysteine [extracellular] ⇌ 2 H+ [cytosol] + 2 L-Cysteine [cytosol]